Organism: Salmonella enterica subsp. enterica serovar Poona. Proteins placed by automatic annotation (unreviewed entries).

Sub-pathway: CDP-diacylglycerol from sn-glycerol 3-phosphate
Step 2 of 3: 1-acylglycerol-3-phosphate O-acyltransferase (EC 2.3.1.51). Genes: C9F07_19180 (A0A4Z0LDT2)
  a 1-acyl-sn-glycero-3-phosphate + an acyl-CoA = a 1,2-diacyl-sn-glycero-3-phosphate + CoA [RHEA:19709]
Step 3 of 3: phosphatidate cytidylyltransferase (EC 2.7.7.41). Genes: C9F07_13980 (A0A4Z0MMB1)
  a 1,2-diacyl-sn-glycero-3-phosphate + CTP + H(+) = a CDP-1,2-diacyl-sn-glycerol + diphosphate [RHEA:16229]

Pathway: CDP-diacylglycerol biosynthesis (phospholipid metabolism) in Salmonella enterica subsp. enterica serovar Poona.
